Glycogen biosynthesis in Tunturiibacter empetritectus

Class: Glycan biosynthesis. Proteins placed by automatic annotation (unreviewed entries).

Member: glucose-1-phosphate adenylyltransferase (EC 2.7.7.27). Genes: glgC (HDF08_000258, A0A852VA53)
  alpha-D-glucose 1-phosphate + ATP + H(+) = ADP-alpha-D-glucose + diphosphate [RHEA:12120]
Member: starch synthase (EC 2.4.1.21). Genes: glgA (HDF08_001262, A0A852VG28)
  [(1->4)-alpha-D-glucosyl](n) + ADP-alpha-D-glucose = [(1->4)-alpha-D-glucosyl](n+1) + ADP + H(+) [RHEA:18189]
